Glutathione biosynthesis in Litorimonas taeanensis

Class: Sulfur metabolism. Proteins placed by automatic annotation (unreviewed entries).

Sub-pathway: glutathione from L-cysteine and L-glutamate
Step 2 of 2: glutathione synthase (EC 6.3.2.3). Genes: gshB (DES40_1796, A0A420WDF8)
  gamma-L-glutamyl-L-cysteine + glycine + ATP = glutathione + ADP + phosphate + H(+) [RHEA:13557]
